EMBL GEMs Ketogulonicigenium robustum SPU B003: Murein Recycling
Organism: Ketogulonicigenium robustum SPU B003
22 reactions and 19 genes.
The model file names no subsystems; reactions are grouped by the subsystem or pathway that their identifiers have in BiGG, VMH, KEGG or MetaCyc, so a group may be only a fragment of its pathway.

1. Murein D,D-endopeptidase (murein5px4p) (periplasm)
   H2O + Two disacharide linked murein units, pentapeptide crosslinked tetrapeptide (A2pm->D-ala) (middle of chain) → Two linked disacharide pentapeptide and tetrapeptide murein units (uncrosslinked, middle of chain)  (periplasm)
   Genes: WP_085785631.1 or WP_085787395.1

2. Murein D,D-endopeptidase (murein4px4px4p) (periplasm)
   H2O + Three disacharide linked murein units (tetrapeptide crosslinked tetrapeptide (A2pm->D-ala) & tetrapeptide corsslinked tetrapeptide (A2pm->D-ala)) (middle of chain) → Three disacharide linked murein units (tetrapeptide crosslinked tetrapeptide (A2pm->D-ala), one uncrosslinked tetrapaptide) (middle of chain)  (periplasm)
   Genes: WP_085785631.1 or WP_085787395.1

3. Murein lytic transglycosylase (murein4px4p4p) (periplasm)
   Three disacharide linked murein units (tetrapeptide crosslinked tetrapeptide (A2pm->D-ala), one uncrosslinked tetrapaptide) (middle of chain) → N-Acetyl-D-glucosamine(anhydrous)N-Acetylmuramyl-tetrapeptide + Two disacharide linked murein units, tetrapeptide corsslinked tetrapeptide (A2pm->D-ala) (middle of chain)  (periplasm)
   Genes: WP_085785787.1 or WP_085786957.1 or WP_085787183.1

4. N-Acetyl-D-glucosamine(anhydrous)N-Acetylmuramyl-tetrapeptide amidase (periplasm)
   N-Acetyl-D-glucosamine(anhydrous)N-Acetylmuramyl-tetrapeptide + H2O → L-alanine-D-glutamate-meso-2,6-diaminoheptanedioate-D-alanine + N-Acetyl-D-glucosamine(anhydrous)N-Acetylmuramic acid  (periplasm)
   Genes: WP_085785892.1

5. Tetrapeptide (LalaDgluMdapDala) transport via ABC system (periplasm)
   ATP [cytosol] + H2O [cytosol] + L-alanine-D-glutamate-meso-2,6-diaminoheptanedioate-D-alanine [periplasm] → L-alanine-D-glutamate-meso-2,6-diaminoheptanedioate-D-alanine [cytosol] + ADP [cytosol] + H+ [cytosol] + Phosphate [cytosol]
   Genes: WP_085786853.1 and WP_085786854.1 and WP_085786855.1 and WP_085787463.1 and WP_085787464.1

6. Tetrapeptide L,D-carboxypeptidase
   L-alanine-D-glutamate-meso-2,6-diaminoheptanedioate-D-alanine + H2O → L-alanine-D-glutamate-meso-2,6-diaminoheptanedioate + D-Alanine  (cytosol)

7. L-alanyl-gamma-D-glutamyl-meso-diaminopimelate hydrolase
   L-alanine-D-glutamate-meso-2,6-diaminoheptanedioate + H2O → Meso-2,6-Diaminoheptanedioate + L-alanine-D-glutamate  (cytosol)

8. L-alanyl-gamma-glutamate epimerase, EC 5.1.1.20
   L-alanine-D-glutamate ⇌ L-alanine-L-glutamate  (cytosol)
   Genes: WP_085785279.1

9. L-alanyl-gamma-L-glutamate peptidase, EC 3.4.13.18
   L-alanine-L-glutamate + H2O → L-Alanine + L-Glutamate  (cytosol)

10. UDP-N-acetylmuramate:L-alanyl-gamma-D-glutamyl-meso-diaminopimelate ligase
   L-alanine-D-glutamate-meso-2,6-diaminoheptanedioate + ATP + UDP-N-acetylmuramate → ADP + H+ + Phosphate + UDP-N-acetylmuramoyl-L-alanyl-D-gamma-glutamyl-meso-2,6-diaminopimelate  (cytosol)

11. GlcNAc-anhMurNAc transport in via proton symport (periplasm)
   N-Acetyl-D-glucosamine(anhydrous)N-Acetylmuramic acid [periplasm] + H+ [periplasm] → N-Acetyl-D-glucosamine(anhydrous)N-Acetylmuramic acid [cytosol] + H+ [cytosol]

12. N-Acetyl-D-glucosamine(anhydrous)N-Acetylmuramyl beta -1,4-N-acetylglucosaminidase
   N-Acetyl-D-glucosamine(anhydrous)N-Acetylmuramic acid + H2O → N-Acetyl-D-glucosamine + 1,6-anhydrous-N-Acetylmuramate  (cytosol)
   Genes: WP_085785217.1 or WP_085786634.1

13. N-acetylglucosamine kinase, EC 2.7.1.59
   N-Acetyl-D-glucosamine + ATP → N-Acetyl-D-glucosamine 6-phosphate + ADP + H+  (cytosol)
   Genes: WP_085787273.1

14. 1,6-anhydrous-N-Acetylmuramate kinase
   1,6-anhydrous-N-Acetylmuramate + ATP + H2O → N-acetylmuramate 6-phosphate + ADP + H+  (cytosol)
   Genes: WP_085785517.1

15. Murein D,D-endopeptidase (murein4px4p) (periplasm)
   H2O + Two disacharide linked murein units, tetrapeptide corsslinked tetrapeptide (A2pm->D-ala) (middle of chain) → Two linked disacharide tetrapeptide murein units (uncrosslinked, middle of chain)  (periplasm)
   Genes: WP_085785631.1 or WP_085787395.1

16. Murein lytic transglycosylase (murein4p4p) (periplasm)
   Two linked disacharide tetrapeptide murein units (uncrosslinked, middle of chain) → 2 N-Acetyl-D-glucosamine(anhydrous)N-Acetylmuramyl-tetrapeptide  (periplasm)
   Genes: WP_085785787.1 or WP_085786957.1 or WP_085787183.1

17. Murein L,D-endopeptidase (murein3px3p) (periplasm)
   H2O + Two disacharide linked murein units, tripeptide crosslinked tripeptide (A2pm->A2pm) (middle of chain) → Two linked disacharide tripeptide murein units (uncrosslinked, middle of chain)  (periplasm)
   Genes: WP_085786782.1 or WP_085787316.1 or WP_085787353.1

18. Murein lytic transglycosylase (murein3p3p) (periplasm)
   Two linked disacharide tripeptide murein units (uncrosslinked, middle of chain) → 2 N-Acetyl-D-glucosamine(anhydrous)N-Acetylmuramyl-tripeptide  (periplasm)
   Genes: WP_085785787.1 or WP_085786957.1 or WP_085787183.1

19. N-Acetyl-D-glucosamine(anhydrous)N-Acetylmuramyl-tripeptide amidase (periplasm)
   N-Acetyl-D-glucosamine(anhydrous)N-Acetylmuramyl-tripeptide + H2O → L-alanine-D-glutamate-meso-2,6-diaminoheptanedioate + N-Acetyl-D-glucosamine(anhydrous)N-Acetylmuramic acid  (periplasm)
   Genes: WP_085785892.1

20. Tripeptide (LalaDgluMdap) transport via ABC system (periplasm)
   ATP [cytosol] + H2O [cytosol] + L-alanine-D-glutamate-meso-2,6-diaminoheptanedioate [periplasm] → L-alanine-D-glutamate-meso-2,6-diaminoheptanedioate [cytosol] + ADP [cytosol] + H+ [cytosol] + Phosphate [cytosol]

21. Murein L,D-endopeptidase (murein5px3p) (periplasm)
   H2O + Two disacharide linked murein units, pentapeptide corsslinked tripeptide (A2pm->A2pm) (middle of chain) → Two linked disacharide pentapeptide and tripeptide murein units (uncrosslinked, middle of chain)  (periplasm)
   Genes: WP_085786782.1 or WP_085787316.1 or WP_085787353.1

22. Murein lytic transglycosylase (murein4p3p) (periplasm)
   Two linked disacharide tetrapeptide and tripeptide murein units (uncrosslinked, middle of chain) → N-Acetyl-D-glucosamine(anhydrous)N-Acetylmuramyl-tripeptide + N-Acetyl-D-glucosamine(anhydrous)N-Acetylmuramyl-tetrapeptide  (periplasm)
   Genes: WP_085785787.1 or WP_085786957.1 or WP_085787183.1